# Chromatin organisation > DNA methylation > RNA-directed DNA methylation (RdDM) pathway > downstream SUVH-DNAJ methylation reader complex > chaperone component DNAJ1/2

Organism: Beta vulgaris
Source: MapMan bin assignment (PLAZA 5.0)

Genes assigned to this bin (2):
- EL10Ac1g01061
- EL10Ac9g22076

Identifier: 12.5.1.16.2
Parent bin: Chromatin organisation > DNA methylation > RNA-directed DNA methylation (RdDM) pathway > downstream SUVH-DNAJ methylation reader complex
